MapMan bin: Multi-process regulation > phosphatidylinositol and inositol phosphate system > biosynthesis > phosphatidylinositol kinase activities > phosphatidylinositol 4-kinase activities > phosphatidylinositol 4-kinase (PI4K-beta)
Species: Setaria viridis
Database: MapMan bin assignment (PLAZA 5.0)
Identifier: 27.5.1.4.2.2
Parent bin: Multi-process regulation > phosphatidylinositol and inositol phosphate system > biosynthesis > phosphatidylinositol kinase activities > phosphatidylinositol 4-kinase activities

Genes assigned to this bin (1):
- LOC117866455 (phosphatidylinositol 4-kinase beta 1)
